Valine, leucine, and isoleucine metabolism in Lonsdalea quercina subsp quercina ATCC 29281
Subsystem of EMBL GEMs Lonsdalea quercina subsp quercina ATCC 29281, a genome-scale metabolic model of Lonsdalea quercina subsp quercina ATCC 29281. It holds 16 reactions and 18 genes.
The model file names no subsystems; reactions are grouped by the subsystem or pathway that their identifiers have in BiGG, VMH, KEGG or MetaCyc, so a group may be only a fragment of its pathway.

- (R)-2,3-Dihydroxy-3-methylbutanoate -> 3-Methyl-2-oxobutanoate + H2O in the cytosol. Dihydroxy-acid dehydratase (2,3-dihydroxy-3-methylbutanoate) (EC 4.2.1.9), encoded by WP_026743735.1.
- 3-Methyl-2-oxobutanoate + Acetyl-CoA + H2O -> 3-Carboxy-3-hydroxy-4-methylpentanoate + CoA + H+ in the cytosol. 2-isopropylmalate synthase (EC 2.3.3.13), encoded by leuA [WP_026741697_1].
- 2-Isopropylmaleate + H2O <-> 3-Carboxy-3-hydroxy-4-methylpentanoate in the cytosol. 2-isopropylmalate hydratase (EC 4.2.1.33), encoded by leuD [WP_026741694_1] and leuC [WP_026741695_1].
- 2-Oxoglutarate + L-Valine <-> 3-Methyl-2-oxobutanoate + L-Glutamate in the cytosol. Valine transaminase (EC 2.6.1.6), encoded by ilvE [WP_026743736_1].
- 3-Methyl-2-oxobutanoate + L-Alanine -> Pyruvate + L-Valine in the cytosol. Valine-pyruvate aminotransferase (EC 2.6.1.66), encoded by WP_026743851.1 or BLU64_RS01030 [WP_036153105_1].
- 2-Oxobutanoate + H+ + Pyruvate -> (S)-2-Aceto-2-hydroxybutanoate + CO2 in the cytosol. 2-aceto-2-hydroxybutanoate synthase (EC 2.2.1.6), encoded by WP_026742121.1 or (ilvN [WP_026741684_1] and WP_026741685.1) or (ilvM [WP_026743737_1] and ilvG [WP_026743738_1]).
- (S)-2-Aceto-2-hydroxybutanoate + H+ + NADPH <-> (R)-2,3-Dihydroxy-3-methylpentanoate + NADP+ in the cytosol. Ketol-acid reductoisomerase (2-Acetolactate) (EC 1.1.1.86), encoded by WP_026743732.1.
- (R)-2,3-Dihydroxy-3-methylpentanoate -> (S)-3-Methyl-2-oxopentanoate + H2O in the cytosol. Dihydroxy-acid dehydratase (2,3-dihydroxy-3-methylpentanoate) (EC 4.2.1.9), encoded by WP_026743735.1.
- 2-Oxoglutarate + L-Isoleucine <-> (S)-3-Methyl-2-oxopentanoate + L-Glutamate in the cytosol. Isoleucine transaminase (EC 2.6.1.42), encoded by ilvE [WP_026743736_1].
- 4-Methyl-2-oxopentanoate + L-Glutamate -> 2-Oxoglutarate + L-Leucine in the cytosol. Leucine transaminase (irreversible) (EC 2.6.1.67), encoded by BLU64_RS07405 [WP_026741747_1] or ilvE [WP_026743736_1].
- H+ + 2 Pyruvate -> (S)-2-Acetolactate + CO2 in the cytosol. Acetolactate synthase (EC 2.2.1.6), encoded by WP_026742121.1 or BLU64_RS09385 [WP_071999790_1] or (ilvN [WP_026741684_1] and WP_026741685.1) or (ilvM [WP_026743737_1] and ilvG [WP_026743738_1]).
- (R)-2,3-Dihydroxy-3-methylbutanoate + NADP+ <-> (S)-2-Acetolactate + H+ + NADPH in the cytosol. Ketol-acid reductoisomerase (2,3-dihydroxy-3-methylbutanoate) (EC 1.1.1.86), encoded by WP_026743732.1.
- 3-Carboxy-2-hydroxy-4-methylpentanoate + NAD+ -> 3-Carboxy-4-methyl-2-oxopentanoate + H+ + NADH in the cytosol. 3-isopropylmalate dehydrogenase (EC 1.1.1.85), encoded by leuB [WP_026741696_1].
- 3-Carboxy-4-methyl-2-oxopentanoate + H+ -> 4-Methyl-2-oxopentanoate + CO2 in the cytosol. 2-Oxo-4-methyl-3-carboxypentanoate decarboxylation (EC 1.1.1.85), encoded by leuB [WP_026741696_1] (can also be spontaneous).
- 3-Carboxy-2-hydroxy-4-methylpentanoate <-> 2-Isopropylmaleate + H2O in the cytosol. 3-isopropylmalate dehydratase (EC 4.2.1.33), encoded by leuD [WP_026741694_1] and leuC [WP_026741695_1].
- L-Threonine -> 2-Oxobutanoate + Ammonium in the cytosol. L-threonine deaminase (EC 4.3.1.19), encoded by BLU64_RS03375 [WP_026742409_1] or ilvA [WP_026743734_1].

Genes: WP_026742121.1, ilvN, WP_026741685.1, ilvM, ilvG, BLU64_RS09385, WP_026743735.1, ilvE, leuB, leuD, leuC, leuA, WP_026743732.1, BLU64_RS07405, BLU64_RS03375, ilvA, WP_026743851.1, BLU64_RS01030